Organism: Chitinophaga fulva. Proteins placed by automatic annotation (unreviewed entries).

Other members. Genes: lspA (HHL17_05540, A0A848GDB5)

Pathway: lipoprotein biosynthesis (signal peptide cleavage) (protein modification) in Chitinophaga fulva.
